Phospholipid metabolism in Equus asinus

Class: Lipid metabolism. Proteins placed by automatic annotation (unreviewed entries).

Member: phosphatidate phosphatase (EC 3.1.3.4); diacylglycerol diphosphate phosphatase (EC 3.6.1.75). Genes: PLPP4 (A0A8C4MDS4)
  a 1,2-diacyl-sn-glycero-3-phosphate + H2O = a 1,2-diacyl-sn-glycerol + phosphate [RHEA:27429]
  a 1,2-diacyl-sn-glycerol 3-diphosphate + H2O = a 1,2-diacyl-sn-glycero-3-phosphate + phosphate + H(+) [RHEA:27449]
  1-(9Z-octadecenoyl)-sn-glycero-3-phosphate + H2O = 1-(9Z-octadecenoyl)-sn-glycerol + phosphate [RHEA:39835]
  1,2-dioctanoyl-sn-glycero-3-diphosphate + H2O = 1,2-dioctanoyl-sn-glycero-3-phosphate + phosphate + H(+) [RHEA:42856]
  1,2-dioctanoyl-sn-glycero-3-phosphate + H2O = 1,2-dioctanoyl-sn-glycerol + phosphate [RHEA:42860]
Member: phosphatidate phosphatase (EC 3.1.3.4); diacylglycerol diphosphate phosphatase (EC 3.6.1.75); 2-lysophosphatidate phosphatase (EC 3.1.3.106). Genes: PLPP1 (A0A8C4M894)
  a 1,2-diacyl-sn-glycero-3-phosphate + H2O = a 1,2-diacyl-sn-glycerol + phosphate [RHEA:27429]
  a monoacyl-sn-glycero-3-phosphate + H2O = a monoacylglycerol + phosphate [RHEA:46736]
  1,2-dihexadecanoyl-sn-glycero-3-phosphate + H2O = 1,2-dihexadecanoyl-sn-glycerol + phosphate [RHEA:43236]
  N-(9Z-octadecenoyl)-ethanolamine phosphate + H2O = N-(9Z-octadecenoyl) ethanolamine + phosphate [RHEA:62160]
  an N-acylsphing-4-enine 1-phosphate + H2O = an N-acylsphing-4-enine + phosphate [RHEA:33743]
  N-(octanoyl)-sphing-4-enine-1-phosphate + H2O = N-octanoylsphing-4-enine + phosphate [RHEA:62040]
  1,2-di-(9Z-octadecenoyl)-sn-glycero-3-phosphate + H2O = 1,2-di-(9Z-octadecenoyl)-sn-glycerol + phosphate [RHEA:43244]
  (9Z)-octadecenoyl-sn-glycero-3-phosphate + H2O = (9Z-octadecenoyl)-glycerol + phosphate [RHEA:50884]
  sphing-4-enine 1-phosphate + H2O = sphing-4-enine + phosphate [RHEA:27518]
  a 1,2-diacyl-sn-glycerol 3-diphosphate + H2O = a 1,2-diacyl-sn-glycero-3-phosphate + phosphate + H(+) [RHEA:27449]
  1-(9Z-octadecenoyl)-sn-glycero-3-phosphate + H2O = 1-(9Z-octadecenoyl)-sn-glycerol + phosphate [RHEA:39835]
  1-hexadecanoyl-2-(9Z-octadecenoyl)-sn-glycero-3-phosphate + H2O = 1-hexadecanoyl-2-(9Z-octadecenoyl)-sn-glycerol + phosphate [RHEA:41255]
  a 1-acyl-sn-glycero-3-phosphate + H2O = a 1-acyl-sn-glycerol + phosphate [RHEA:33155]
Member: phosphatidate phosphatase (EC 3.1.3.4); diacylglycerol diphosphate phosphatase (EC 3.6.1.75); 2-lysophosphatidate phosphatase (EC 3.1.3.106). Genes: PLPP1 (A0A8C4M9F4)
  a 1,2-diacyl-sn-glycero-3-phosphate + H2O = a 1,2-diacyl-sn-glycerol + phosphate [RHEA:27429]
  a monoacyl-sn-glycero-3-phosphate + H2O = a monoacylglycerol + phosphate [RHEA:46736]
  (9Z)-octadecenoyl-sn-glycero-3-phosphate + H2O = (9Z-octadecenoyl)-glycerol + phosphate [RHEA:50884]
  1,2-di-(9Z-octadecenoyl)-sn-glycero-3-phosphate + H2O = 1,2-di-(9Z-octadecenoyl)-sn-glycerol + phosphate [RHEA:43244]
  N-(octanoyl)-sphing-4-enine-1-phosphate + H2O = N-octanoylsphing-4-enine + phosphate [RHEA:62040]
  an N-acylsphing-4-enine 1-phosphate + H2O = an N-acylsphing-4-enine + phosphate [RHEA:33743]
  sphing-4-enine 1-phosphate + H2O = sphing-4-enine + phosphate [RHEA:27518]
  1,2-dihexadecanoyl-sn-glycero-3-phosphate + H2O = 1,2-dihexadecanoyl-sn-glycerol + phosphate [RHEA:43236]
  N-(9Z-octadecenoyl)-ethanolamine phosphate + H2O = N-(9Z-octadecenoyl) ethanolamine + phosphate [RHEA:62160]
  a 1,2-diacyl-sn-glycerol 3-diphosphate + H2O = a 1,2-diacyl-sn-glycero-3-phosphate + phosphate + H(+) [RHEA:27449]
  1-(9Z-octadecenoyl)-sn-glycero-3-phosphate + H2O = 1-(9Z-octadecenoyl)-sn-glycerol + phosphate [RHEA:39835]
  a 1-acyl-sn-glycero-3-phosphate + H2O = a 1-acyl-sn-glycerol + phosphate [RHEA:33155]
  1-hexadecanoyl-2-(9Z-octadecenoyl)-sn-glycero-3-phosphate + H2O = 1-hexadecanoyl-2-(9Z-octadecenoyl)-sn-glycerol + phosphate [RHEA:41255]
Other members. Genes: ENSEASG00005015497.2 (A0A8C4M8E2), PLPP5 (A0A8C4MCC3), LPCAT2 (A0A8C4MHX4)
